Organism: Lutibacter agarilyticus. Proteins placed by automatic annotation (unreviewed entries).

Sub-pathway: glycine from L-threonine
Step 2 of 2: glycine C-acetyltransferase (EC 2.3.1.29). Genes: kbl (SAMN06265371_102256, A0A238VYY0)
  glycine + acetyl-CoA = (2S)-2-amino-3-oxobutanoate + CoA [RHEA:20736]

Pathway: L-threonine degradation via oxydo-reductase pathway (amino-acid degradation) in Lutibacter agarilyticus.
